GMP biosynthesis via salvage pathway in Pseudoalteromonas piratica

Class: Purine metabolism. Proteins placed by automatic annotation (unreviewed entries).

Member: inosine kinase (EC 2.7.1.73). Genes: gsk (OM33_00995, A0A0A7ECS7)
  guanosine + ATP = GMP + ADP + H(+) [RHEA:27710]
  inosine + ATP = IMP + ADP + H(+) [RHEA:21140]
